One subsystem of EMBL GEMs Alicyclobacillus mali NBRC 102425, a genome-scale metabolic model of Alicyclobacillus mali NBRC 102425: 6 reactions and 6 genes.
The model file names no subsystems; reactions are grouped by the subsystem or pathway that their identifiers have in BiGG, VMH, KEGG or MetaCyc, so a group may be only a fragment of its pathway.

- Nicotinamide adenine dinucleotide phosphate + D-Serine <=> 2-Aminomalonate semialdehyde + H+ + Nicotinamide adenine dinucleotide phosphate - reduced in the cytosol. D-serine dehydrogenase, encoded by WP_067849805.1 or WP_067851448.1.
- Nicotinamide adenine dinucleotide phosphate + L-Serine <=> 2-Aminomalonate semialdehyde + H+ + Nicotinamide adenine dinucleotide phosphate - reduced in the cytosol. L-serine dehydrogenase (EC 1.1.1.276), encoded by WP_067849805.1 or WP_067851448.1.
- L-Serine + 5,6,7,8-Tetrahydrofolate <=> Glycine + H2O + 5,10-Methylenetetrahydrofolate in the cytosol. Glycine hydroxymethyltransferase, reversible (EC 2.1.2.1), encoded by WP_067846672.1.
- 3-Phospho-D-glycerate + Nicotinamide adenine dinucleotide => 3-Phosphohydroxypyruvate + H+ + Nicotinamide adenine dinucleotide - reduced in the cytosol. Phosphoglycerate dehydrogenase (EC 1.1.1.95), encoded by WP_067851215.1.
- 3-Phosphohydroxypyruvate + L-Glutamate => 2-Oxoglutarate + O-Phospho-L-serine in the cytosol. Phosphoserine transaminase (EC 2.6.1.52), encoded by WP_067851213.1.
- L-Serine => Ammonium + Pyruvate in the cytosol. L-serine deaminase (EC 4.3.1.19), encoded by WP_067848870.1.

Genes: WP_067849805.1, WP_067851448.1, WP_067846672.1, WP_067851215.1, WP_067851213.1, WP_067848870.1

Subsystem: Glycine and Serine Metabolism